Peptidoglycan biosynthesis in Devosia crocina

Class: Cell wall biogenesis. Proteins placed by automatic annotation (unreviewed entries).

Member: D-alanine--D-alanine ligase (EC 6.3.2.4). Genes: ddl (SAMN05216456_1016, A0A1I7N701)
  2 D-alanine + ATP = D-alanyl-D-alanine + ADP + phosphate + H(+) [RHEA:11224]
Member: UDP-N-acetylmuramate dehydrogenase (EC 1.3.1.98). Genes: murB (SAMN05216456_0204, A0A1I7MXI7)
  UDP-N-acetyl-alpha-D-muramate + NADP(+) = UDP-N-acetyl-3-O-(1-carboxyvinyl)-alpha-D-glucosamine + NADPH + H(+) [RHEA:12248]
Member: UDP-N-acetylmuramoyl-L-alanine--D-glutamate ligase (EC 6.3.2.9). Genes: murD (SAMN05216456_0788, A0A1I7N4L1)
  UDP-N-acetyl-alpha-D-muramoyl-L-alanine + D-glutamate + ATP = UDP-N-acetyl-alpha-D-muramoyl-L-alanyl-D-glutamate + ADP + phosphate + H(+) [RHEA:16429]
Member: UDP-N-acetylglucosamine 1-carboxyvinyltransferase (EC 2.5.1.7). Genes: murA (SAMN05216456_2565, A0A1I7NPJ0)
  phosphoenolpyruvate + UDP-N-acetyl-alpha-D-glucosamine = UDP-N-acetyl-3-O-(1-carboxyvinyl)-alpha-D-glucosamine + phosphate [RHEA:18681]
Member: UDP-N-acetylmuramate--L-alanine ligase (EC 6.3.2.8). Genes: murC (SAMN05216456_1015, A0A1I7N6Y7)
  UDP-N-acetyl-alpha-D-muramate + L-alanine + ATP = UDP-N-acetyl-alpha-D-muramoyl-L-alanine + ADP + phosphate + H(+) [RHEA:23372]
Member: UDP-N-acetylmuramoyl-L-alanyl-D-glutamate--2,6-diaminopimelate ligase (EC 6.3.2.13). Genes: murE (SAMN05216456_1009, A0A1I7N6W7)
  UDP-N-acetyl-alpha-D-muramoyl-L-alanyl-D-glutamate + meso-2,6-diaminopimelate + ATP = UDP-N-acetyl-alpha-D-muramoyl-L-alanyl-gamma-D-glutamyl-meso-2,6-diaminopimelate + ADP + phosphate + H(+) [RHEA:23676]
Member: peptidoglycan glycosyltransferase (EC 2.4.99.28). Genes: SAMN05216456_0640 (A0A1I7N2V8), SAMN05216456_1756 (A0A1I7NDN4), SAMN05216456_2276 (A0A1I7NMW2), SAMN05216456_3192 (A0A1I7NTI9)
  [GlcNAc-(1->4)-Mur2Ac(oyl-L-Ala-gamma-D-Glu-L-Lys-D-Ala-D-Ala)](n)-di-trans,octa-cis-undecaprenyl diphosphate + beta-D-GlcNAc-(1->4)-Mur2Ac(oyl-L-Ala-gamma-D-Glu-L-Lys-D-Ala-D-Ala)-di-trans,octa-cis-undecaprenyl diphosphate = [GlcNAc-(1->4)-Mur2Ac(oyl-L-Ala-gamma-D-Glu-L-Lys-D-Ala-D-Ala)](n+1)-di-trans,octa-cis-undecaprenyl diphosphate + di-trans,octa-cis-undecaprenyl diphosphate + H(+) [RHEA:23708]
Member: UDP-N-acetylmuramoyl-tripeptide--D-alanyl-D-alanine ligase (EC 6.3.2.10). Genes: murF (SAMN05216456_1010, A0A1I7N6Y6)
  D-alanyl-D-alanine + UDP-N-acetyl-alpha-D-muramoyl-L-alanyl-gamma-D-glutamyl-meso-2,6-diaminopimelate + ATP = UDP-N-acetyl-alpha-D-muramoyl-L-alanyl-gamma-D-glutamyl-meso-2,6-diaminopimeloyl-D-alanyl-D-alanine + ADP + phosphate + H(+) [RHEA:28374]
Member: phospho-N-acetylmuramoyl-pentapeptide-transferase (EC 2.7.8.13). Genes: mraY (SAMN05216456_1011, A0A1I7N6Z4)
  UDP-N-acetyl-alpha-D-muramoyl-L-alanyl-gamma-D-glutamyl-meso-2,6-diaminopimeloyl-D-alanyl-D-alanine + di-trans,octa-cis-undecaprenyl phosphate = di-trans,octa-cis-undecaprenyl diphospho-N-acetyl-alpha-D-muramoyl-L-alanyl-D-glutamyl-meso-2,6-diaminopimeloyl-D-alanyl-D-alanine + UMP [RHEA:28386]
Member: undecaprenyldiphospho-muramoylpentapeptide beta-N-acetylglucosaminyltransferase (EC 2.4.1.227). Genes: murG (SAMN05216456_1014, A0A1I7N700)
  di-trans,octa-cis-undecaprenyl diphospho-N-acetyl-alpha-D-muramoyl-L-alanyl-D-glutamyl-meso-2,6-diaminopimeloyl-D-alanyl-D-alanine + UDP-N-acetyl-alpha-D-glucosamine = di-trans,octa-cis-undecaprenyl diphospho-[N-acetyl-alpha-D-glucosaminyl-(1->4)]-N-acetyl-alpha-D-muramoyl-L-alanyl-D-glutamyl-meso-2,6-diaminopimeloyl-D-alanyl-D-alanine + UDP + H(+) [RHEA:31227]
Member: UDP-N-acetyl-alpha-D-muramoyl-L-alanyl-L-glutamate epimerase (EC 5.1.1.23). Genes: murL (SAMN05216456_0789, A0A1I7N4S7)
  UDP-N-acetyl-alpha-D-muramoyl-L-alanyl-L-glutamate + ATP + H2O = UDP-N-acetyl-alpha-D-muramoyl-L-alanyl-D-glutamate + AMP + diphosphate + H(+) [RHEA:58812]
Other members. Genes: SAMN05216456_0115 (A0A1I7MWL3), SAMN05216456_1726 (A0A1I7ND99), SAMN05216456_2030 (A0A1I7NJS3), SAMN05216456_2222 (A0A1I7NM72), SAMN05216456_2493 (A0A1I7NP82), murJ (SAMN05216456_3106, A0A1I7NSZ2), SAMN05216456_3117 (A0A1I7NT17), SAMN05216456_3253 (A0A1I7NTT9)
